RNA processing > organelle machinery
Actinidia chinensis, MapMan bin assignment (PLAZA 5.0)

Identifier: 16.11
Parent bin: RNA processing
Child terms with annotated genes: RNA processing > organelle machinery > ribonuclease activities (19); RNA processing > organelle machinery > plastidial mRNA stabilisation (9); RNA processing > organelle machinery > RNA modification (75); RNA processing > organelle machinery > pre-mRNA splicing (44); RNA processing > organelle machinery > post-transcriptional gene expression regulation (11)

RNA processing > organelle machinery > ribonuclease activities (19):
- Actinidia18212
- Actinidia16883
- Actinidia14688
- Actinidia36799
- Actinidia35760
- Actinidia21113
- Actinidia09812
- Actinidia02362
- Actinidia32143
- Actinidia27688
- Actinidia11260
- Actinidia37819
- Actinidia25588
- Actinidia08863
- Actinidia18778
- Actinidia03921
- Actinidia21754
- Actinidia35506
- Actinidia15837

RNA processing > organelle machinery > plastidial mRNA stabilisation (9):
Actinidia03366, Actinidia03874, Actinidia03982, Actinidia08837, Actinidia11914, Actinidia13083, Actinidia25971, Actinidia36762, Actinidia37757

RNA processing > organelle machinery > RNA modification (75):
- Actinidia12559
- Actinidia01734
- Actinidia17956
- Actinidia35478
- Actinidia01180
- Actinidia26821
- Actinidia16599
- Actinidia35038
- Actinidia18590
- Actinidia08488
- Actinidia06834
- Actinidia34431
- Actinidia19557
- Actinidia12722
- Actinidia16127
- Actinidia28139
- Actinidia15720
- Actinidia18032
- Actinidia20582
- Actinidia07869
- Actinidia10694
- Actinidia18632
- Actinidia08478
- Actinidia18659
- Actinidia20373
- Actinidia39020
- Actinidia37830
- Actinidia15242
- Actinidia15634
- Actinidia27553
- Actinidia39302
- Actinidia01778
- Actinidia20320
- Actinidia36956
- Actinidia00245
- Actinidia18989
- Actinidia38442
- Actinidia21765
- Actinidia26439
- Actinidia00086
- Actinidia37538
- Actinidia03975
- Actinidia06337
- Actinidia30061
- Actinidia26968
- Actinidia25143
- Actinidia01524
- Actinidia40300
- Actinidia18033
- Actinidia18730
- Actinidia16879
- Actinidia24389
- Actinidia37728
- Actinidia40254
- Actinidia10299
- Actinidia35301
- Actinidia34995
- Actinidia36281
- Actinidia19963
- Actinidia16320
- Actinidia35298
- Actinidia28995
- Actinidia15390
- Actinidia33592
- Actinidia33697
- Actinidia09527
- Actinidia39728
- Actinidia03867
- Actinidia07257
- Actinidia35305
- Actinidia30139
- Actinidia29998
- Actinidia03566
- Actinidia23645
- Actinidia30750

RNA processing > organelle machinery > pre-mRNA splicing (44):
Actinidia00897 Actinidia03397 Actinidia04954 Actinidia05749 Actinidia06043 Actinidia06613 Actinidia08152 Actinidia08976 Actinidia11122 Actinidia12976 Actinidia13220 Actinidia14986 Actinidia15007 Actinidia15630 Actinidia15895 Actinidia16714 Actinidia17725 Actinidia18854 Actinidia18938 Actinidia19525 Actinidia19612 Actinidia20226 Actinidia20411 Actinidia21517 Actinidia22372
Actinidia22841 Actinidia24656 Actinidia24657 Actinidia25020 Actinidia25937 Actinidia26527 Actinidia28084 Actinidia28812 Actinidia30908 Actinidia32109 Actinidia33521 Actinidia34853 Actinidia35092 Actinidia35165 Actinidia36122 Actinidia36442 Actinidia36944 Actinidia39178 Actinidia40089

RNA processing > organelle machinery > post-transcriptional gene expression regulation (11):
- Actinidia01299
- Actinidia02289
- Actinidia04698
- Actinidia11313
- Actinidia11979
- Actinidia13360
- Actinidia15490
- Actinidia15613
- Actinidia17768
- Actinidia22399
- Actinidia39996
